Roseitalea-porphyridii (paromita98/RECONSTRUCTION-OF-GENOME-SCALE-METABOLIC-MODEL): L-leucine degradation V (oxidative Stickland reaction)
Organism: Roseitalea porphyridii
4 reactions and 1 gene.

1. L-Leucine:2-oxoglutarate aminotransferase, EC 2.6.1.42
   2-Oxoglutarate + L-Leucine <-> L-Glutamate + 4MOP  (cytosol)
   Genes: NZ_CP036532_1_2808975_2808109

2. L-Valine:2-oxoglutarate aminotransferase, EC 2.6.1.42
   2-Oxoglutarate + L-Valine <-> L-Glutamate + 3-Methyl-2-oxobutanoate  (cytosol)
   Genes: NZ_CP036532_1_2808975_2808109

3. L-Isoleucine:2-oxoglutarate aminotransferase, EC 2.6.1.42
   2-Oxoglutarate + L-Isoleucine <-> L-Glutamate + 3MOP  (cytosol)
   Genes: NZ_CP036532_1_2808975_2808109

4. 2-oxobutanoate:ferredoxin 2-oxidoreductase (CoA-propionylating), EC 1.2.7.1, 1.2.7.2
   CoA + 2-Oxobutyrate + 2 Oxidizedferredoxin -> H+ + CO2 + Propionyl-CoA + 2 Reducedferredoxin  (cytosol)